A0A8I6ARG9
Organism: Rattus norvegicus (translated from human by orthology)
Identifier: A0A8I6ARG9

Regulation collected from pathway and interaction resources:
1. Il11 activates A0A8I6ARG9 [CellCall, CellTalkDB, DIP, DLRP, Fantom5, Guide2Pharma, HINT, HPMR, HPRD, InnateDB, Kirouac2010, Lit-BM-17, Ramilowski2015, SIGNOR, SPIKE, STRING, SignaLink3, UniProt, Wang, connectomeDB2020, iTALK; PMID 10504396, 10948192, 7670098, 8940087, 26551460, 37985757, 16189514, 12740032, 23331499]
2. Signalling regulators without a cited paper, each inhibits A0A8I6ARG9: A0A8I6A963, A6H9E6, A6HL40, A6K4I9, Cbl, Cblb, Cblc, Ptpn6, Socs2 [Wang]
3. Myc (Myc proto-oncogene protein) induces transcription of A0A8I6ARG9 [DoRothEA-A, HTRI, HTRIdb, RegNetwork, TRED, DoRothEA confidence A; PMID 12695333]
4. Binding partners, no direction known: A0A8I6ARG9 [HINT, InnateDB; PMID 32332100, 37985757, 8940087]; Il6st [HINT, InnateDB, Wang; PMID 10504396, 37985757, 8940087]